# Flagellar assembly - Campylobacter peloridis
KEGG pathway cpel02040
Organism: Campylobacter peloridis (Prokaryotes > Bacteria > Campylobacterota > Campylobacter)
The steps and any description are KEGG's general ones. This genome's genes are matched to them by orthology.
Class: Cellular Processes > Cell motility

Genes
- fliE (CPEL_1171): flagellar proximal rod protein FliE [K02408]
- fliF (CPEL_1461): flagellar MS-ring protein FliF [K02409]
- fliG (CPEL_1460): flagellar motor switch protein FliG [K02410]
- fliH (CPEL_1459): flagellar assembly protein [K02411]
- fliI (CPEL_1581): flagellum-specific ATP synthase [K02412; EC 7.4.2.8]
- fliK (CPEL_1616): flagellar hook-length control protein [K02414]
- fliL (CPEL_0283): flagellar basal body-associated protein [K02415]
- fliM (CPEL_0240): flagellar motor switch protein [K02416]
- fliN (CPEL_0176): flagellar motor switch protein [K02417]
- fliY (CPEL_0241): flagellar motor switch protein [K02417]
- fliP (CPEL_1083): flagellar biosynthesis protein [K02419]
- fliQ (CPEL_0159): flagellar basal body protein [K02420]
- fliR (CPEL_1195): flagellar biosynthetic protein [K02421]
- flhA (CPEL_1043): flagellar biosynthetic protein [K02400]
- flhB (CPEL_1432): flagellar biosynthetic protein [K02401]
- flgA (CPEL_0813): flagella basal body P-ring formation protein [K02386]
- flgB (CPEL_1169): flagellar proximal rod protein FlgB [K02387]
- flgC (CPEL_1170): flagellar proximal rod protein FlgC [K02388]
- flgD (CPEL_1617): flagellar hook assembly protein FlgD [K02389]
- flgE2 (CPEL_0108): flagellar hook protein, epsilonproteobacterial variant [K02390]
- flgE (CPEL_1618): flagellar hook protein [K02390]
- flgG2 (CPEL_1124): flagellar basal body rod protein FlgG [K02391]
- flgG (CPEL_1123): flagellar basal body rod protein FlgG [K02392]
- flgH (CPEL_0705): flagellar L-ring protein FlgH [K02393]
- flgI (CPEL_0410): flagellar P-ring protein FlgI [K02394]
- CPEL_0409: hypothetical protein, possible flagellar protein FlgJ [K02395]
- flgK (CPEL_0406): flagellar hook-associated protein FlgK [K02396]
- flgL (CPEL_0889): flagellar hook-associated protein FlgL [K02397]
- CPEL_1249: hypothetical lipoprotein (DUF400 domain) [K09860]
- CPEL_1248: hypothetical protein [K24346]
- flaA (CPEL_0166): flagellin [K02406]
- flaB (CPEL_0167): flagellin [K02406]
- flaC (CPEL_0522): flagellin [K02406]
- fliD (CPEL_0836): flagellar filament cap protein FliD [K02407]
- fliS (CPEL_0835): flagellar protein FliS [K02422]
- motA (CPEL_1442): flagellar motor protein [K02556]
- motB (CPEL_1441): flagellar motor protein [K02557]
- rpoD (CPEL_1125): RNA polymerase sigma70 factor [K03086]
- rpoN (CPEL_0822): RNA polymerase sigma54 factor [K03092]
- fliA (CPEL_0239): RNA polymerase sigma factor for flagellar operon, sigmaF [K02405]

Related pathways
- Bacterial chemotaxis; Bacterial secretion system
